7-cyano-7-deazaguanine biosynthesis in Ilyobacter polytropus DSM 2926

Class: Purine metabolism. Proteins placed by automatic annotation (unreviewed entries).

Member: 6-carboxytetrahydropterin synthase (EC 4.1.2.50). Genes: Ilyop_2278 (E3HCY3)
  7,8-dihydroneopterin 3'-triphosphate + H2O = 6-carboxy-5,6,7,8-tetrahydropterin + triphosphate + acetaldehyde + 2 H(+) [RHEA:27966]
Member: 7-carboxy-7-deazaguanine synthase (EC 4.3.99.3). Genes: queE (Ilyop_2277, E3HCY2)
  6-carboxy-5,6,7,8-tetrahydropterin + H(+) = 7-carboxy-7-carbaguanine + NH4(+) [RHEA:27974]
Member: 7-cyano-7-deazaguanine synthase (EC 6.3.4.20). Genes: queC (Ilyop_2275, E3HCY0)
  7-carboxy-7-carbaguanine + NH4(+) + 2 ATP = 7-cyano-7-carbaguanine + 2 AMP + 2 diphosphate + 2 H(+) [RHEA:27982]
